KBase model GCF_000186365.1: Arginine and proline metabolism
Organism: Desulfurococcus mucosus DSM 2162
8 reactions and 6 genes.
The model file names no subsystems; reactions are grouped by the subsystem or pathway that their identifiers have in BiGG, VMH, KEGG or MetaCyc, so a group may be only a fragment of its pathway.

1. L-glutamate 5-semialdehyde dehydratase (spontaneous) (rxn02374_c0)
   L-Glutamate5-semialdehyde => H2O + H+ + 1-Pyrroline-5-carboxylate  (cytosol)

2. L-Proline:NADP+ 5-oxidoreductase (rxn00931_c0), EC 1.5.1.2
   NADP + L-Proline <=> NADPH + 2 H+ + 1-Pyrroline-5-carboxylate  (cytosol)
   Genes: proC [DESMU_RS03570]

3. L-Proline:NAD+ 5-oxidoreductase (rxn00929_c0), EC 1.5.1.2
   NAD + L-Proline <=> NADH + 2 H+ + 1-Pyrroline-5-carboxylate  (cytosol)
   Genes: proC [DESMU_RS03570]

4. L-arginine carboxy-lyase (agmatine-forming) (rxn00405_c0), EC 4.1.1.19
   L-Arginine + H+ => CO2 + Agmatine  (cytosol)
   Genes: DESMU_RS02490

5. Agmatine amidinohydrolase (rxn00858_c0), EC 3.5.3.11
   H2O + Agmatine => Urea + Putrescine  (cytosol)
   Genes: speB [DESMU_RS01195]

6. L-Ornithine:2-oxo-acid aminotransferase (rxn00467_c0), EC 2.6.1.13
   L-Glutamate + L-Glutamate5-semialdehyde => 2-Oxoglutarate + Ornithine  (cytosol)

7. Carbamoyl-phosphate:L-ornithine carbamoyltransferase (rxn01019_c0), EC 2.1.3.3
   Ornithine + Carbamoylphosphate => Phosphate + H+ + Citrulline  (cytosol)
   Genes: argF [DESMU_RS01530] and DESMU_RS01610 and DESMU_RS04845

8. L-ornithine carboxy-lyase (putrescine-forming) (rxn00470_c0), EC 4.1.1.17
   Ornithine + H+ => CO2 + Putrescine  (cytosol)

Genes: DESMU_RS02490, proC, speB, argF, DESMU_RS01610, DESMU_RS04845